Regulation of sister chromatid separation at the metaphase-anaphase transition
Organism: Rattus norvegicus. WikiPathways WP4240.
This pathway was inferred from Homo sapiens pathway WP4240.gpml (WP4240_r137090) with a 94.0% conversion rate.
Classified as: cell cycle pathway, mitotic

In prometaphase, highly condensed chromosomes establish bipolar attachments to the mitotic spindle. Unattached or mal-orientated chromosomes generate a signal to delay the onset of anaphase until all pairs of sister chromatids are properly aligned on the metaphase plate. This signal is transduced by a relay of spindle-checkpoint proteins, including MAD1, MAD2, BUB1, BUBR1, BUB3 and centrosome protein E (CENPE), which inhibits cell division cycle 20 (CDC20)-mediated activation of an E3 ubiquitin ligase, the anaphase promoting complex/cyclosome (APC/C). Following attachment and alignment of all the chromosomes at metaphase, the checkpoint signal is silenced and APC/C initiates the ubiquitin-dependent degradation of securin and activation of separase. Separase in turn cleaves a multiprotein complex termed cohesin, which creates physical links between sister chromatids to initiate anaphase.
This process may be of interest in colorectal cancer, specifically in terms of the chromosome instability phenotype, which could result from defects in pathways that ensure accurate chromosome segregation. Protein phosphorylation sites were added based on information from PhosphoSitePlus (R), www.phosphosite.org.

Adapted from Pino et al.

Proteins on this pathway have targeted assays available via the CPTAC Assay Portal.

Steps of the pathway:
- (Mad1l1, Mad2l1, Bub1, BUB1B, Bub3, Cenpe) inhibits Cdc20:Apc complex
- Espl1:Pttg1 complex leads to Pttg1 {Ub} (catalysed by Cdc20:Apc complex)
- Pttg1 {Ub} leads to Ubiquitin-mediated degradation
- Smc1a:Smc3:Rad21:Stag1 complex leads to Separation of sister chromatids
- Espl1 leads to Espl1 (catalysed by Cdc20:Apc complex)
- Espl1 modifies Rad21

Gene products (14): Mad1l1, Espl1, Cdc20, Smc1a, Mad2l1, Bub1, Bub1b, Bub3, Cenpe, Apc, Pttg1, Smc3, Rad21, Stag1

Diagram labels: Anaphase; Chromosomes separate; Spindle checkpoint ON; Spindle checkpoint OFF
References:
- Pino MS et al. (2010) The chromosomal instability pathway in colon cancer. Gastroenterology. PMID 20420946